# Selenocompound metabolism - Nematostella vectensis (starlet sea anemone)
KEGG pathway nve00450
Organism: Nematostella vectensis (starlet sea anemone) (Eukaryotes > Animals > other Eumetazoa > Cnidarians)
Derived from the reference map by orthology, which does not show that the pathway is active here.
Class: Metabolism > Metabolism of other amino acids

## Reactions
* L-Selenocysteine => L-Alanine + Hydrogen selenide. L-Selenocysteine + Reduced acceptor <=> Hydrogen selenide + L-Alanine + Acceptor (R03599, EC 4.4.1.16). Catalysed by selenocysteine lyase: 5501453.
* Hydrogen selenide => Selenophosphoric acid. ATP + Hydrogen selenide + H2O <=> AMP + Selenophosphoric acid + Orthophosphate (R03595, EC 2.7.9.3). Catalysed by selenide, water dikinase: 5515930.
* O-Phosphoseryl-tRNA(Sec) + Selenophosphoric acid => L-Selenocysteinyl-tRNA(Sec). O-Phosphoseryl-tRNA(Sec) + Selenophosphoric acid + H2O <=> L-Selenocysteinyl-tRNA(Sec) + 2 Orthophosphate (R08224, EC 2.9.1.2). Catalysed by O-phospho-L-seryl-tRNASec:L-selenocysteinyl-tRNA synthase: 5503367.
* Selenate => Adenylyl selenate. ATP + Selenate <=> Diphosphate + Adenylyl selenate (R04929, EC 2.7.7.4). Catalysed by 3'-phosphoadenosine 5'-phosphosulfate synthase: 5519972.
* Se-Methyl-L-selenocysteine => Methaneselenol. Se-Methyl-L-selenocysteine + H2O <=> Pyruvate + Ammonia + Methaneselenol (R09366, EC 4.4.1.1, 4.4.1.13). Catalysed by kynurenine---oxoglutarate transaminase / cysteine-S-conjugate beta-lyase / glutamine---phenylpyruvate transaminase: 5505352; cystathionine gamma-lyase: 5514410, 5525018.
* Se-Methyl-L-selenocysteine => Methylselenopyruvate. Se-Methyl-L-selenocysteine + 4-Methylthio-2-oxobutanoic acid <=> Methylselenopyruvate + L-Methionine (R09373, EC 2.6.1.-). Catalysed by kynurenine---oxoglutarate transaminase / cysteine-S-conjugate beta-lyase / glutamine---phenylpyruvate transaminase: 5505352.
* L-Selenocystathionine => Selenohomocysteine. L-Selenocystathionine + H2O <=> Selenohomocysteine + Ammonia + Pyruvate (R04941, EC 4.4.1.13). Catalysed by kynurenine---oxoglutarate transaminase / cysteine-S-conjugate beta-lyase / glutamine---phenylpyruvate transaminase: 5505352.
* Selenohomocysteine => L-Selenomethionine. Selenohomocysteine + 5-Methyltetrahydropteroyltri-L-glutamate <=> L-Selenomethionine + Tetrahydropteroyltri-L-glutamate (R09365, EC 2.1.1.13). Catalysed by 5-methyltetrahydrofolate--homocysteine methyltransferase: 5507102.
* L-Selenomethionine => Methaneselenol. L-Selenomethionine + H2O <=> Methaneselenol + Ammonia + 2-Oxobutanoate (R04770, EC 4.4.1.1). Catalysed by cystathionine gamma-lyase: 5514410, 5525018.
* L-Selenomethionine => Selenomethionyl-tRNA(Met). ATP + L-Selenomethionine + tRNA(Met) <=> AMP + Diphosphate + Selenomethionyl-tRNA(Met) (R04773, EC 6.1.1.10). Catalysed by methionyl-tRNA synthetase: 5505682.
* Selenite => Hydrogen selenide. Hydrogen selenide + 3 NADP+ + 3 H2O <=> Selenite + 3 NADPH + 5 H+ (R03596, EC 1.8.1.9). Catalysed by thioredoxin reductase (NADPH): 5509832, 5518687.
* L-Seryl-tRNA(Sec) => O-Phosphoseryl-tRNA(Sec). L-Seryl-tRNA(Sec) + ATP <=> O-Phosphoseryl-tRNA(Sec) + ADP (R08223, EC 2.7.1.164). Catalysed by O-phosphoseryl-tRNA(Sec) kinase: 5508623.
* Methylselenic acid => Methaneselenol. 2 NADPH + 2 H+ + Methylselenic acid <=> 2 NADP+ + 2 H2O + Methaneselenol (R09372, EC 1.8.1.9). Catalysed by thioredoxin reductase (NADPH): 5509832, 5518687.
